A KEGG organism pathway
Organism: Achromobacter denitrificans (Prokaryotes > Bacteria > Betaproteobacteria > Achromobacter)
Projected from a reference pathway through KEGG orthologs, so not all of it need apply to this organism.

## Reactions
  3-Chloro-2-methyldienelactone => 3-Chloro-2-methylmaleylacetate. 3-Chloro-2-methyldienelactone + H2O <=> 3-Chloro-2-methylmaleylacetate (R09220, EC 3.1.1.45). Catalysed by carboxymethylenebutenolidase: APT56_07970, APT56_22855.
  2-Chloro-5-methyl-cis-dienelactone => 2-Chloro-5-methylmaleylacetate. 2-Chloro-5-methyl-cis-dienelactone + H2O <=> 2-Chloro-5-methylmaleylacetate (R09222, EC 3.1.1.45). Catalysed by carboxymethylenebutenolidase: APT56_07970, APT56_22855.

This pathway is Toluene degradation - Achromobacter denitrificans.
KEGG pathway adt00623
Class: Metabolism > Xenobiotics biodegradation and metabolism
